Peptidoglycan biosynthesis in Sediminicurvatus halobius

Class: Cell wall biogenesis. Proteins placed by automatic annotation (unreviewed entries).

Member: D-alanine--D-alanine ligase (EC 6.3.2.4). Genes: ddl (DEM34_02535, A0A2U2N7W4)
  2 D-alanine + ATP = D-alanyl-D-alanine + ADP + phosphate + H(+) [RHEA:11224]
Member: UDP-N-acetylmuramate dehydrogenase (EC 1.3.1.98). Genes: murB (DEM34_02540, A0A2U2N7W9)
  UDP-N-acetyl-alpha-D-muramate + NADP(+) = UDP-N-acetyl-3-O-(1-carboxyvinyl)-alpha-D-glucosamine + NADPH + H(+) [RHEA:12248]
Member: UDP-N-acetylmuramoyl-L-alanine--D-glutamate ligase (EC 6.3.2.9). Genes: murD (DEM34_02560, A0A2U2N857)
  UDP-N-acetyl-alpha-D-muramoyl-L-alanine + D-glutamate + ATP = UDP-N-acetyl-alpha-D-muramoyl-L-alanyl-D-glutamate + ADP + phosphate + H(+) [RHEA:16429]
Member: UDP-N-acetylglucosamine 1-carboxyvinyltransferase (EC 2.5.1.7). Genes: murA (DEM34_02670, A0A2U2N7N2)
  phosphoenolpyruvate + UDP-N-acetyl-alpha-D-glucosamine = UDP-N-acetyl-3-O-(1-carboxyvinyl)-alpha-D-glucosamine + phosphate [RHEA:18681]
Member: UDP-N-acetylmuramate--L-alanine ligase (EC 6.3.2.8). Genes: murC (DEM34_02545, A0A2U2N871)
  UDP-N-acetyl-alpha-D-muramate + L-alanine + ATP = UDP-N-acetyl-alpha-D-muramoyl-L-alanine + ADP + phosphate + H(+) [RHEA:23372]
Member: UDP-N-acetylmuramoyl-L-alanyl-D-glutamate--2,6-diaminopimelate ligase (EC 6.3.2.13). Genes: murE (DEM34_02575, A0A2U2N881)
  UDP-N-acetyl-alpha-D-muramoyl-L-alanyl-D-glutamate + meso-2,6-diaminopimelate + ATP = UDP-N-acetyl-alpha-D-muramoyl-L-alanyl-gamma-D-glutamyl-meso-2,6-diaminopimelate + ADP + phosphate + H(+) [RHEA:23676]
Member: peptidoglycan glycosyltransferase (EC 2.4.99.28). Genes: mrcB (DEM34_05540, A0A2U2N5T1), DEM34_03150 (A0A2U2N6V7), ftsW (DEM34_02555, A0A2U2N7M2), mrdB (DEM34_02920, A0A2U2N8C9)
  [GlcNAc-(1->4)-Mur2Ac(oyl-L-Ala-gamma-D-Glu-L-Lys-D-Ala-D-Ala)](n)-di-trans,octa-cis-undecaprenyl diphosphate + beta-D-GlcNAc-(1->4)-Mur2Ac(oyl-L-Ala-gamma-D-Glu-L-Lys-D-Ala-D-Ala)-di-trans,octa-cis-undecaprenyl diphosphate = [GlcNAc-(1->4)-Mur2Ac(oyl-L-Ala-gamma-D-Glu-L-Lys-D-Ala-D-Ala)](n+1)-di-trans,octa-cis-undecaprenyl diphosphate + di-trans,octa-cis-undecaprenyl diphosphate + H(+) [RHEA:23708]
Member: UDP-N-acetylmuramoyl-tripeptide--D-alanyl-D-alanine ligase (EC 6.3.2.10). Genes: murF (DEM34_02570, A0A2U2N7W0)
  D-alanyl-D-alanine + UDP-N-acetyl-alpha-D-muramoyl-L-alanyl-gamma-D-glutamyl-meso-2,6-diaminopimelate + ATP = UDP-N-acetyl-alpha-D-muramoyl-L-alanyl-gamma-D-glutamyl-meso-2,6-diaminopimeloyl-D-alanyl-D-alanine + ADP + phosphate + H(+) [RHEA:28374]
Member: phospho-N-acetylmuramoyl-pentapeptide-transferase (EC 2.7.8.13). Genes: mraY (DEM34_02565, A0A2U2N7X8)
  UDP-N-acetyl-alpha-D-muramoyl-L-alanyl-gamma-D-glutamyl-meso-2,6-diaminopimeloyl-D-alanyl-D-alanine + di-trans,octa-cis-undecaprenyl phosphate = di-trans,octa-cis-undecaprenyl diphospho-N-acetyl-alpha-D-muramoyl-L-alanyl-D-glutamyl-meso-2,6-diaminopimeloyl-D-alanyl-D-alanine + UMP [RHEA:28386]
Member: undecaprenyldiphospho-muramoylpentapeptide beta-N-acetylglucosaminyltransferase (EC 2.4.1.227). Genes: murG (DEM34_02550, A0A2U2N7L1)
  di-trans,octa-cis-undecaprenyl diphospho-N-acetyl-alpha-D-muramoyl-L-alanyl-D-glutamyl-meso-2,6-diaminopimeloyl-D-alanyl-D-alanine + UDP-N-acetyl-alpha-D-glucosamine = di-trans,octa-cis-undecaprenyl diphospho-[N-acetyl-alpha-D-glucosaminyl-(1->4)]-N-acetyl-alpha-D-muramoyl-L-alanyl-D-glutamyl-meso-2,6-diaminopimeloyl-D-alanyl-D-alanine + UDP + H(+) [RHEA:31227]
Other members. Genes: DEM34_16960 (A0A2U2MWV7), DEM34_16945 (A0A2U2MWW6), DEM34_09030 (A0A2U2N284), DEM34_09755 (A0A2U2N2C2), mviN (DEM34_02415, A0A2U2N7I9), DEM34_02935 (A0A2U2N7R7), mrdA (DEM34_02915, A0A2U2N805), ftsI (DEM34_02580, A0A2U2N837)
